MapMan bin: Protein translocation > nucleus > nucleocytoplasmic transport > nuclear transport receptor activities > import karyopherin (IMB3)
Species: Marchantia polymorpha
Database: MapMan bin assignment (MapMan store resource 538)
Identifier: 23.5.2.1.3
Parent bin: Protein translocation > nucleus > nucleocytoplasmic transport > nuclear transport receptor activities

Genes assigned to this bin (1):
- mapoly0006s0259
